Vesicle trafficking > Golgi-ER retrograde trafficking
Avicennia marina, MapMan bin assignment (PLAZA 5.0)

Identifier: 22.2
Parent bin: Vesicle trafficking
Child terms with annotated genes: Vesicle trafficking > Golgi-ER retrograde trafficking > Coat protein I (COPI) coatomer machinery (19); Vesicle trafficking > Golgi-ER retrograde trafficking > protein cargo receptor activities (18); Vesicle trafficking > Golgi-ER retrograde trafficking > vesicle tethering (14)

Vesicle trafficking > Golgi-ER retrograde trafficking > Coat protein I (COPI) coatomer machinery (19):
MSTRG.7569, MSTRG.16488, MSTRG.4729, MSTRG.5395, MSTRG.27863, MSTRG.1232, MSTRG.22571, MSTRG.22321, MSTRG.25213, MSTRG.13243, MSTRG.16802, MSTRG.16319, MSTRG.7464, MSTRG.20088, MSTRG.330, MSTRG.8208, MSTRG.5205, MSTRG.9453, MSTRG.11084

Vesicle trafficking > Golgi-ER retrograde trafficking > protein cargo receptor activities (18):
- MSTRG.25185
- MSTRG.26933
- MSTRG.15165
- MSTRG.24612
- MSTRG.16817
- MSTRG.15372
- MSTRG.22184
- MSTRG.1011
- MSTRG.16171
- MSTRG.9813
- MSTRG.24967
- MSTRG.4226
- MSTRG.22247
- MSTRG.24421
- MSTRG.16577
- MSTRG.5401
- MSTRG.6898
- MSTRG.27692

Vesicle trafficking > Golgi-ER retrograde trafficking > vesicle tethering (14):
- MSTRG.6784
- MSTRG.4597
- MSTRG.25741
- MSTRG.27005
- MSTRG.15035
- MSTRG.25967
- MSTRG.14078
- MSTRG.5870
- MSTRG.14866
- MSTRG.17383
- MSTRG.8826
- MSTRG.11392
- MSTRG.19281
- MSTRG.26501
